# Arginine biosynthesis - Anser cygnoides (swan goose)
KEGG pathway acyg00220
Organism: Anser cygnoides (swan goose) (Eukaryotes > Animals > Birds > Anseriformes)
The steps and any description are KEGG's general ones. This genome's genes are matched to them by orthology.
Class: Metabolism > Amino acid metabolism

Urea cycle (module M00029, complete in this genome)
1. Ammonia => Carbamoyl phosphate. 2 ATP + Ammonia + CO2 + H2O <=> 2 ADP + Orthophosphate + Carbamoyl phosphate (R00149, EC 6.3.4.16). Catalysed by carbamoyl-phosphate synthase (ammonia): CPS1 (106034508).
2. Carbamoyl phosphate + L-Ornithine => L-Citrulline. Carbamoyl phosphate + L-Ornithine <=> Orthophosphate + L-Citrulline (R01398, EC 2.1.3.3). Catalysed by ornithine carbamoyltransferase: OTC (106042129).
3. L-Citrulline + L-Aspartate => N-(L-Arginino)succinate. ATP + L-Citrulline + L-Aspartate <=> AMP + Diphosphate + N-(L-Arginino)succinate (R01954, EC 6.3.4.5). Catalysed by argininosuccinate synthase: ASS1 (106044134).
4. N-(L-Arginino)succinate => L-Arginine + Fumarate. N-(L-Arginino)succinate <=> Fumarate + L-Arginine (R01086, EC 4.3.2.1). Catalysed by argininosuccinate lyase: ASL (106041395).
5. L-Arginine => L-Ornithine + Urea. L-Arginine + H2O <=> L-Ornithine + Urea (R00551, EC 3.5.3.1). Catalysed by arginase: ARG2 (106031677).

Ornithine-ammonia cycle (module M00978, partly present)
1. Ammonia => L-Glutamine. ATP + L-Glutamate + Ammonia <=> ADP + Orthophosphate + L-Glutamine (R00253, EC 6.3.1.2). Catalysed by glutamine synthetase: 106037044, GLUL (106047794).
2. L-Glutamine => Carbamoyl phosphate. 2 ATP + L-Glutamine + HCO3- + H2O <=> 2 ADP + Orthophosphate + L-Glutamate + Carbamoyl phosphate (R00575, EC 6.3.5.5). Catalysed by carbamoyl-phosphate synthase / aspartate carbamoyltransferase / dihydroorotase: CAD (106049900).
3. Carbamoyl phosphate => L-Citrulline. Reaction R01398 (OTC), as in step 2 of module M00029.
4. L-Citrulline => N-(L-Arginino)succinate. Reaction R01954 (ASS1), as in step 3 of module M00029.
5. N-(L-Arginino)succinate => L-Arginine. Reaction R01086 (ASL), as in step 4 of module M00029.
6. L-Arginine => CO2 + Ammonia. Reaction R13308. No gene is listed for this step.

Further reactions
N-Acetylornithine => L-Ornithine. N-Acetylornithine + H2O <=> Acetate + L-Ornithine (R00669, EC 3.5.1.14). Catalysed by aminoacylase: ACY1 (106042853).
L-Glutamate <=> Ammonia. L-Glutamate + NAD+ + H2O <=> 2-Oxoglutarate + Ammonia + NADH + H+ (R00243, EC 1.4.1.3). Catalysed by glutamate dehydrogenase (NAD(P)+): GLUD1 (106032007), 106049501.
L-Glutamate <=> Ammonia. L-Glutamate + NADP+ + H2O <=> 2-Oxoglutarate + Ammonia + NADPH + H+ (R00248, EC 1.4.1.3). Catalysed by glutamate dehydrogenase (NAD(P)+): GLUD1, 106049501.
L-Arginine <=> L-Citrulline. 2 L-Arginine + 4 Oxygen + 3 NADPH + 3 H+ <=> 2 Nitric oxide + 2 L-Citrulline + 3 NADP+ + 4 H2O (R00557, EC 1.14.13.39). Catalysed by nitric-oxide synthase, brain: NOS1 (106045554); nitric-oxide synthase, inducible: NOS2 (106043795); nitric-oxide synthase, endothelial: NOS3 (125180896).
L-Glutamine => Ammonia. L-Glutamine + H2O <=> L-Glutamate + Ammonia (R00256, EC 3.5.1.2, 6.3.5.5). Catalysed by glutaminase: GLS (106039949); carbamoyl-phosphate synthase / aspartate carbamoyltransferase / dihydroorotase: CAD.
2-Oxoglutarate => L-Glutamate. L-Alanine + 2-Oxoglutarate <=> Pyruvate + L-Glutamate (R00258, EC 2.6.1.2). Catalysed by alanine transaminase: GPT2 (106039616), GPT (125181640).
2-Oxoglutarate => L-Glutamate. L-Aspartate + 2-Oxoglutarate <=> Oxaloacetate + L-Glutamate (R00355, EC 2.6.1.1). Catalysed by aspartate aminotransferase, cytoplasmic: GOT1 (106037130); aspartate aminotransferase, mitochondrial: GOT2 (106033176).

Modules complete in this genome
Urea cycle (M00029)
Arginine biosynthesis, ornithine => arginine (M00844)
